# RNA polymerase - Paenibacillus terrae
KEGG pathway pta03020
Organism: Paenibacillus terrae (Prokaryotes > Bacteria > Bacilli > Paenibacillus)
Genes are placed on KEGG's reference pathway by orthology. The organism may not use every step.
Class: Genetic Information Processing > Transcription

[Genes]
  rpoB (HPL003_03940): DNA-directed RNA polymerase subunit beta [K03043; EC 2.7.7.6]
  HPL003_03935: DNA-directed RNA polymerase subunit beta' [K03046; EC 2.7.7.6]
  HPL003_03755: DNA-directed RNA polymerase subunit alpha [K03040; EC 2.7.7.6]
  rpoZ (HPL003_24470): DNA-directed RNA polymerase subunit omega [K03060; EC 2.7.7.6]
  HPL003_08145: DNA-directed RNA polymerase subunit delta [K03048]
